Organism: Glycine max
Source: MapMan bin assignment (MapMan store resource 533)

Genes assigned to this bin (1):
- LOC100792908 (uncharacterized LOC100792908)

MapMan bin: Protein modification > acetylation > NatC N-terminal acetylase complex > auxiliary component NAA38
Identifier: 18.2.3.3
Parent bin: Protein modification > acetylation > NatC N-terminal acetylase complex
